# Biosynthesis of unsaturated fatty acids - Daucus carota (carrot)
KEGG pathway dcr01040
Organism: Daucus carota (carrot) (Eukaryotes > Plants > Eudicots > Parsley family)
Projected from a reference pathway through KEGG orthologs, so not all of it need apply to this organism.
Class: Metabolism > Lipid metabolism

Reactions:
  (6Z,9Z,12Z,15Z,18Z,21Z)-3-Oxotetracosahexaenoyl-CoA => (4Z,7Z,10Z,13Z,16Z,19Z)-Docosahexaenoyl-CoA. (4Z,7Z,10Z,13Z,16Z,19Z)-Docosahexaenoyl-CoA + Acetyl-CoA <=> CoA + (6Z,9Z,12Z,15Z,18Z,21Z)-3-Oxotetracosahexaenoyl-CoA (R07937, EC 2.3.1.16). Catalysed by acetyl-CoA acyltransferase 1: 108199687, 108205300.
  (6Z,9Z,12Z,15Z,18Z)-3-Oxotetracosapentaenoyl-CoA => (4Z,7Z,10Z,13Z,16Z)-Docosapentaenoyl-CoA. (4Z,7Z,10Z,13Z,16Z)-Docosapentaenoyl-CoA + Acetyl-CoA <=> CoA + (6Z,9Z,12Z,15Z,18Z)-3-Oxotetracosapentaenoyl-CoA (R07953, EC 2.3.1.16). Catalysed by acetyl-CoA acyltransferase 1: 108199687, 108205300.
  (4Z,7Z,10Z,13Z,16Z,19Z)-Docosahexaenoyl-CoA => (4Z,7Z,10Z,13Z,16Z,19Z)-Docosahexaenoic acid. (4Z,7Z,10Z,13Z,16Z,19Z)-Docosahexaenoyl-CoA + H2O <=> CoA + (4Z,7Z,10Z,13Z,16Z,19Z)-Docosahexaenoic acid (R08180, EC 3.1.2.2). Catalysed by acyl-coenzyme A thioesterase 1/2/4: 108196071, 108209832, 108216171.
  Palmitoyl-CoA => Hexadecanoic acid. Palmitoyl-CoA + H2O <=> CoA + Hexadecanoic acid (R01274, EC 3.1.2.2). Catalysed by acyl-coenzyme A thioesterase 1/2/4: 108196071, 108209832, 108216171.
  Octadecanoyl-[acyl-carrier protein] => Oleoyl-[acyl-carrier protein]. Octadecanoyl-[acyl-carrier protein] + 2 Reduced ferredoxin + Oxygen + 2 H+ <=> Oleoyl-[acyl-carrier protein] + 2 Oxidized ferredoxin + 2 H2O (R03370, EC 1.14.19.2). Catalysed by acyl-[acyl-carrier protein] desaturase: 108192454, 108199880, 108204355, 108208286.
  3-Oxostearoyl-CoA + NADPH + H+ => NADP+ + 3-Hydroxyoctadecanoyl-CoA. 3-Oxostearoyl-CoA + NADPH + H+ <=> 3-Hydroxyoctadecanoyl-CoA + NADP+ (R07759, EC 1.1.1.330). Catalysed by 17beta-estradiol 17-dehydrogenase / very-long-chain 3-oxoacyl-CoA reductase: 108196709, 108213535, 108214861, 108227528.
  3-Hydroxyoctadecanoyl-CoA => (2E)-Octadecenoyl-CoA. 3-Hydroxyoctadecanoyl-CoA <=> (2E)-Octadecenoyl-CoA + H2O (R07760, EC 4.2.1.134). Catalysed by very-long-chain (3R)-3-hydroxyacyl-CoA dehydratase: 108216565, 108217631, 108222238.
  NADPH + H+ + (2E)-Octadecenoyl-CoA => Stearoyl-CoA. (2E)-Octadecenoyl-CoA + NADPH + H+ <=> Stearoyl-CoA + NADP+ (R07761, EC 1.3.1.93). Catalysed by very-long-chain enoyl-CoA reductase: 108210643.
  Oleoyl-CoA => (9Z)-Octadecenoic acid. Oleoyl-CoA + H2O <=> CoA + (9Z)-Octadecenoic acid (R08176, EC 3.1.2.2). Catalysed by acyl-coenzyme A thioesterase 1/2/4: 108196071, 108209832, 108216171.
  Links Oleoyl-CoA and Linoleoyl-CoA. Oleoyl-CoA + 2 Ferrocytochrome b5 + Oxygen + 2 H+ <=> Linoleoyl-CoA + 2 Ferricytochrome b5 + 2 H2O (R11043, EC 1.14.19.6). Catalysed by omega-6 fatty acid desaturase / acyl-lipid omega-6 desaturase (Delta-12 desaturase): 108193493, 108194523, 108197230, 108197256, 108197419, 108198633, 108198634, 108198635, 108198637, 108198638, 108199375, 108202677, 108204656, 108204690, 108207522, 108210933, 108211018, 108212237, 108217089, 108217440, 108218481, 108218482, 108218742, 108218743, 108219326, 108220169, 108220600, 108220695, 108221065, 108221821, 108221989, 108222165, 108222186, 108223766, 108223875, 108224006, 108225347, 108227781.
  gamma-Linolenoyl-CoA => (6Z,9Z,12Z)-Octadecatrienoic acid. gamma-Linolenoyl-CoA + H2O <=> CoA + (6Z,9Z,12Z)-Octadecatrienoic acid (R08181, EC 3.1.2.2). Catalysed by acyl-coenzyme A thioesterase 1/2/4: 108196071, 108209832, 108216171.
  Linoleoyl-CoA => Linoleate. Linoleoyl-CoA + H2O <=> CoA + Linoleate (R08177, EC 3.1.2.2). Catalysed by acyl-coenzyme A thioesterase 1/2/4: 108196071, 108209832, 108216171.
  (9Z,12Z,15Z)-Octadecatrienoyl-CoA => (9Z,12Z,15Z)-Octadecatrienoic acid. (9Z,12Z,15Z)-Octadecatrienoyl-CoA + H2O <=> CoA + (9Z,12Z,15Z)-Octadecatrienoic acid (R08178, EC 3.1.2.2). Catalysed by acyl-coenzyme A thioesterase 1/2/4: 108196071, 108209832, 108216171.
  Stearoyl-CoA => Octadecanoic acid. Stearoyl-CoA + H2O <=> CoA + Octadecanoic acid (R08174, EC 3.1.2.2). Catalysed by acyl-coenzyme A thioesterase 1/2/4: 108196071, 108209832, 108216171.
  Eicosanoyl-CoA => Icosanoic acid. Eicosanoyl-CoA + H2O <=> CoA + Icosanoic acid (R08175, EC 3.1.2.2). Catalysed by acyl-coenzyme A thioesterase 1/2/4: 108196071, 108209832, 108216171.
  (5Z,8Z,11Z,14Z,17Z)-Icosapentaenoyl-CoA => (5Z,8Z,11Z,14Z,17Z)-Icosapentaenoic acid. (5Z,8Z,11Z,14Z,17Z)-Icosapentaenoyl-CoA + H2O <=> CoA + (5Z,8Z,11Z,14Z,17Z)-Icosapentaenoic acid (R08179, EC 3.1.2.2). Catalysed by acyl-coenzyme A thioesterase 1/2/4: 108196071, 108209832, 108216171.
  8,11,14-Eicosatrienoyl-CoA => Dihomo-gamma-linolenate. 8,11,14-Eicosatrienoyl-CoA + H2O <=> CoA + Dihomo-gamma-linolenate (R08182, EC 3.1.2.2). Catalysed by acyl-coenzyme A thioesterase 1/2/4: 108196071, 108209832, 108216171.
  Arachidonyl-CoA => Arachidonate. Arachidonyl-CoA + H2O <=> CoA + Arachidonate (R08183, EC 3.1.2.2). Catalysed by acyl-coenzyme A thioesterase 1/2/4: 108196071, 108209832, 108216171.

Other genes on the map:
  108199991: peroxisomal acyl-coenzyme
  108209920: peroxisomal acyl-coenzyme
  108214392: acyl-coenzyme
  108214421: acyl-coenzyme
  108215049: acyl-coenzyme
  108215634: acyl-coenzyme
  108219345: acyl-coenzyme
  108228128: acyl-coenzyme

Modules complete in this genome:
  Fatty acid elongation in endoplasmic reticulum (M00415)
